A KEGG organism pathway
Organism: Ochotona curzoniae (black-lipped pika) (Eukaryotes > Animals > Mammals > Lagomorpha)
Projected from a reference pathway through KEGG orthologs, so not all of it need apply to this organism.

[Interactions and regulation (reference wiring, genes placed by orthology)]
* CRH activates CRHR1/CRHR2.
* CRHR1/CRHR2 activates GNAS/121161676 [GNAS].
* GNAS/121161676 [GNAS] activates ADCY1 group (ADCY1, ADCY2, ADCY3, ADCY4, ADCY5, ADCY6, ADCY7, ADCY8, ADCY9, 121167840 [ADCY9]).
* ADCY1 group activates 3',5'-Cyclic AMP.
* 3',5'-Cyclic AMP activates PRKACB/PRKACA/121169193 [PKA].
* PRKACB/PRKACA/121169193 [PKA] activates CACNA1C group (CACNA1C, CACNA1D, CACNA1F, CACNA1S, 121167446 [CACNA1C]).
* PRKACB/PRKACA/121169193 [PKA] activates RAP1A/RAP1B and CREB1 group (CREB1, ATF2, ATF4, CREB3, CREB3L1, CREB3L3, CREB3L4, CREB3L2, CREB5, ATF6B, 121168141 [ATF2], 121166463 [CREB3]) by phosphorylation.
* RAP1A/RAP1B activates BRAF.
* BRAF activates MAP2K1/MAP2K2 by phosphorylation.
* MAP2K1/MAP2K2 activates MAPK3/MAPK1 by phosphorylation.
* MAPK3/MAPK1 activates NR4A1/121162042 [NR4A1] by phosphorylation.
* NR4A1/121162042 [NR4A1] induces expression of POMC.
* CREB1 group induces expression of POMC.
* The complex of MEN1 + ASH2L group (ASH2L, RBBP5, WDR5, WDR5B, KMT2A) induces expression of CDKN2C, 121172553 [CDKN2B], 121144792 [CDKN2A] and CDKN1B/121166853 [CDKN1B].
* 121144792 [CDKN2A] inhibits the complex of CCND1 + CDK4/CDK6.
* The complex of CCND1 + CDK4/CDK6 phosphorylates RB1.
* RB1 has lost its interaction with E2F1/E2F2/E2F3.
* 121172553 [CDKN2B] inhibits the complex of CCND1 + CDK4/CDK6.
* CDKN2C inhibits the complex of CCND1 + CDK4/CDK6.
* CDKN1B/121166853 [CDKN1B] inhibits the complex of CDK2 + CCNE2/CCNE1.
* The complex of CDK2 + CCNE2/CCNE1 phosphorylates RB1.
* RASD1 has lost its interaction with GNAI1 group (GNAI1, GNAI2, GNAI3, 121166495 [GNAI]).
* GNAI1 group inhibits ADCY1 group.
* Calcium cation activates CAMK2B group (CAMK2B, CAMK2D, CAMK2G, CAMK2A).
* CAMK2B group activates RAP1A/RAP1B.
* 2,3,7,8-Tetrachlorodibenzodioxin binds the complex of AHR + AIP/AIPL1.
* The complex of AHR + ARNT/121166469 [ARNT] induces expression of CDKN1B/121166853 [CDKN1B].
* CDKN1A inhibits the complex of CDK2 + CCNE2/CCNE1.
* USP8 activates EGFR.
* EGFR indirectly activates MAPK3/MAPK1.
* POMC activates MC2R.
* AGT activates AGTR1.
* AGTR1 activates GNAQ/GNA11.
* GNAQ/GNA11 activates PLCB2 group (PLCB2, PLCB3, PLCB1, PLCB4).
* PLCB2 group activates D-myo-Inositol 1,4,5-trisphosphate.
* D-myo-Inositol 1,4,5-trisphosphate activates ITPR1/ITPR2.
* MC2R activates GNAS/121161676 [GNAS].
* PRKACB/PRKACA/121169193 [PKA] inhibits KCNK2.
* PRKACB/PRKACA/121169193 [PKA] activates NR5A1, NR4A1/121162042 [NR4A1], SP1, PBX1 and CREB1 group.
* NR5A1 induces expression of STAR and NCEH1.
* CREB1 group induces expression of STAR and NCEH1.
* PBX1 induces expression of STAR and NCEH1.
* SP1 induces expression of STAR and NCEH1.
* NR4A1/121162042 [NR4A1] induces expression of STAR and NCEH1.
* Calcium cation inhibits KCNK2.
* WNT2B group (WNT2B, WNT2, WNT4, WNT5B, WNT5A, WNT6, WNT7B, WNT7A, WNT9A, WNT9B, WNT10A, WNT10B, WNT11, WNT16, WNT1, 121168092 [WNT6], 121168090 [WNT10]) activates FZD1 group (FZD1, FZD7, FZD2, FZD3, FZD4, FZD5, FZD8, FZD6, FZD10, 121168104 [FZD1_7], 121167594 [FZD6], 121151939 [FZD9_10], 121168011 [FZD9_10]).
* FZD1 group activates DVL1 group (DVL1, DVL2, DVL3, 121167567 [DVL]).
* DVL1 group inhibits GSK3B.
* GSK3B inhibits the complex of APC/APC2 + AXIN1/AXIN2 + CTNNB1 by phosphorylation.
* The complex of APC/APC2 + AXIN1/AXIN2 + CTNNB1 activates TCF7 group (TCF7, TCF7L2, LEF1, 121166356 [TCF7L2]).

[Genes]
* 121166473: 3 beta-hydroxysteroid dehydrogenase/Delta 5-->4-isomerase-like isoform X1 [K00070; EC 1.1.1.145, 5.3.3.1]
* WNT2B (121168541): wingless-type MMTV integration site family, member 2 [K00182]
* WNT2 (121170885): wingless-type MMTV integration site family, member 2 [K00182]
* WNT4 (121156013): wingless-type MMTV integration site family, member 4 [K00408]
* WNT5B (121151062): wingless-type MMTV integration site family, member 5 [K00444]
* WNT5A (121166020): wingless-type MMTV integration site family, member 5 [K00444]
* WNT6 (121160538): wingless-type MMTV integration site family, member 6 [K00445]
* 121168092: wingless-type MMTV integration site family, member 6 [K00445]
* 121149194: cholesterol monooxygenase (side-chain-cleaving) [K00498; EC 1.14.15.6]
* 121161790: steroid 21-monooxygenase [K00513; EC 1.14.14.16]
* WNT7B (121163865): wingless-type MMTV integration site family, member 7 [K00572]
* WNT7A (121165910): wingless-type MMTV integration site family, member 7 [K00572]
* WNT9A (121151837): wingless-type MMTV integration site family, member 9 [K01064]
* WNT9B (121162264): wingless-type MMTV integration site family, member 9 [K01064]
* WNT10A (121160539): wingless-type MMTV integration site family, member 10 [K01357]
* WNT10B (121161867): wingless-type MMTV integration site family, member 10 [K01357]
* 121168090: wingless-type MMTV integration site family, member 10 [K01357]
* WNT11 (121145391): wingless-type MMTV integration site family, member 11 [K01384]
* WNT16 (121170921): wingless-type MMTV integration site family, member 16 [K01558]
* FH (121148010): fumarate hydratase, class II [K01679; EC 4.2.1.2]
* APC (121151670): adenomatosis polyposis coli protein [K02085]
* APC2 (121163212): adenomatosis polyposis coli protein [K02085]
* CDK4 (121158194): cyclin-dependent kinase 4 [K02089; EC 2.7.11.22]
* CDK6 (121145659): cyclin-dependent kinase 6 [K02091; EC 2.7.11.22]
* CTNNB1 (121165615): catenin beta 1 [K02105]
* AXIN1 (121151813): axin 1 [K02157]
* CDK2 (121158968): cyclin-dependent kinase 2 [K02206; EC 2.7.11.22]
* FZD2 (121162285): frizzled 2 [K02235]
* FZD3 (121146520): frizzled 3 [K02329]
* DVL1 (121161273): segment polarity protein dishevelled [K02353]
* 121167567: segment polarity protein dishevelled [K02353]
* DVL2 (121169698): segment polarity protein dishevelled [K02353]
* DVL3 (121171206): segment polarity protein dishevelled [K02353]
* FZD4 (121145461): (RefSeq) frizzled-4 [K02354]
* FZD5 (121159390): frizzled 5/8 [K02375]
* FZD8 (121164443): frizzled 5/8 [K02375]
* FZD6 (121151391): frizzled 6 [K02376]
* 121167594: frizzled 6 [K02376]
* FZD1 (121145764): frizzled 1/7 [K02432]
* FZD7 (121159383): frizzled 1/7 [K02432]
* 121168104: frizzled 1/7 [K02432]
* TCF7 (121150630): transcription factor 7 [K02620]
* 121151939: frizzled-9 [K02842]
* FZD10 (121160942): (RefSeq) frizzled-10 [K02842]
* 121168011: frizzled-9 [K02842]
* GSK3B (121171149): glycogen synthase kinase 3 beta [K03083; EC 2.7.11.26]
* WNT1 (121161876): wingless-type MMTV integration site family, member 1 [K03209]
* AGTR1 (121152731): (RefSeq) type-1 angiotensin II receptor [K04166]
* MC2R (121166051): melanocortin 2 receptor [K04200]
* PRKACB (121161067): (RefSeq) cAMP-dependent protein kinase catalytic subunit beta isoform X1 [K04345; EC 2.7.11.11]
* PRKACA (121163359): (RefSeq) cAMP-dependent protein kinase catalytic subunit alpha isoform X1 [K04345; EC 2.7.11.11]
* 121169193: cAMP-dependent protein kinase catalytic subunit alpha-like [K04345; EC 2.7.11.11]
* RAP1A (121168506): Ras-related protein Rap-1A [K04353]
* EGFR (121145630): epidermal growth factor receptor isoform X1 [K04361; EC 2.7.10.1]
* BRAF (121170922): B-Raf proto-oncogene serine/threonine-protein kinase [K04365; EC 2.7.11.1]
* MAP2K1 (121149359): mitogen-activated protein kinase kinase 1 [K04368; EC 2.7.12.2]
* MAP2K2 (121163235): mitogen-activated protein kinase kinase 2 [K04369; EC 2.7.12.2]
* MAPK3 (121151568): (RefSeq) mitogen-activated protein kinase 3 [K04371; EC 2.7.11.24]
* MAPK1 (121171962): (RefSeq) mitogen-activated protein kinase 1 isoform X1 [K04371; EC 2.7.11.24]
* ATF4 (121160460): cyclic AMP-dependent transcription factor ATF-4 [K04374]
* AXIN2 (121162413): axin 2 [K04385]
* ATF2 (121150679): cyclic AMP-dependent transcription factor ATF-2 [K04450]
* 121168141: cyclic AMP-dependent transcription factor ATF-2 [K04450]
* 121162042: nuclear receptor subfamily 4 group A member 1 [K04465]
* NR4A1 (121167233): nuclear receptor subfamily 4 group A member 1 [K04465]
* TCF7L2 (121164137): transcription factor 7-like 2 [K04491]
* 121166356: transcription factor 7-like 2 [K04491]
* LEF1 (121147532): lymphoid enhancer-binding factor 1 [K04492]
* CCND1 (121150074): G1/S-specific cyclin-D1 isoform X1 [K04503]
* CAMK2B (121145899): calcium/calmodulin-dependent protein kinase (CaM kinase) II [K04515; EC 2.7.11.17]
* CAMK2D (121147449): calcium/calmodulin-dependent protein kinase (CaM kinase) II [K04515; EC 2.7.11.17]
* CAMK2G (121153418): calcium/calmodulin-dependent protein kinase (CaM kinase) II [K04515; EC 2.7.11.17]
* CAMK2A (121154125): calcium/calmodulin-dependent protein kinase (CaM kinase) II [K04515; EC 2.7.11.17]
* CRHR1 (121162262): corticotropin releasing hormone receptor 1 [K04578]
* CRHR2 (121145663): corticotropin releasing hormone receptor 2 [K04579]
* GNAI1 (121150320): (RefSeq) guanine nucleotide-binding protein G(i) subunit alpha-1 [K04630]
* GNAI2 (121165719): (RefSeq) guanine nucleotide-binding protein G(i) subunit alpha-2 isoform X1 [K04630]
* 121166495: guanine nucleotide-binding protein G(i) subunit alpha-3-like [K04630]
* GNAI3 (121168818): (RefSeq) guanine nucleotide-binding protein G(i) subunit alpha-3 [K04630]
* GNAS (121161675): (RefSeq) guanine nucleotide-binding protein G(s) subunit alpha isoforms XLas isoform X1 [K04632]
* 121161676: neuroendocrine secretory protein 55-like [K04632]
* GNAQ (121162037): (RefSeq) guanine nucleotide-binding protein G(q) subunit alpha isoform X1 [K04634]
* GNA11 (121163178): (RefSeq) guanine nucleotide-binding protein subunit alpha-11 [K04635]
* SP1 (121156029): transcription factor Sp1 [K04684]
* 121172553: cyclin-dependent kinase inhibitor 2B [K04685]
* CACNA1C (121151018): voltage-dependent calcium channel L type alpha-1C [K04850]
* 121167446: voltage-dependent calcium channel L type alpha-1C [K04850]
* CACNA1D (121165781): voltage-dependent calcium channel L type alpha-1D [K04851]
* CACNA1F (121170417): voltage-dependent calcium channel L type alpha-1F [K04853]
* CACNA1G (121170517): voltage-dependent calcium channel T type alpha-1G [K04854]
* CACNA1H (121151909): voltage-dependent calcium channel T type alpha-1H [K04855]
* CACNA1I (121160361): voltage-dependent calcium channel T type alpha-1I [K04856]
* CACNA1S (121159818): voltage-dependent calcium channel L type alpha-1S [K04857]
* KCNA4 (121156521): potassium voltage-gated channel Shaker-related subfamily A member 4 [K04877]
* KCNK2 (121159875): potassium channel subfamily K member 2 [K04913]
* KCNK3 (121165271): potassium channel subfamily K member 3 [K04914]
* ITPR1 (121166067): inositol 1,4,5-triphosphate receptor type 1 [K04958]
* ITPR2 (121161141): inositol 1,4,5-triphosphate receptor type 2 [K04959]
* POMC (121164609): proopiomelanocortin [K05228]
* CRH (121166637): corticotropin-releasing hormone [K05256]
* PLCB2 (121148559): (RefSeq) 1-phosphatidylinositol 4,5-bisphosphate phosphodiesterase beta-2 isoform X1 [K05858; EC 3.1.4.11]
* PLCB3 (121150217): (RefSeq) 1-phosphatidylinositol 4,5-bisphosphate phosphodiesterase beta-3 isoform X1 [K05858; EC 3.1.4.11]
* PLCB1 (121157016): (RefSeq) 1-phosphatidylinositol 4,5-bisphosphate phosphodiesterase beta-1 isoform X1 [K05858; EC 3.1.4.11]
* PLCB4 (121157174): (RefSeq) 1-phosphatidylinositol 4,5-bisphosphate phosphodiesterase beta-4 isoform X1 [K05858; EC 3.1.4.11]
* CREB1 (121159431): cyclic AMP-responsive element-binding protein 1 [K05870]
* RB1 (121163698): retinoblastoma-associated protein [K06618]
* E2F3 (121147827): transcription factor E2F3 [K06620]
* 121144792: cyclin-dependent kinase inhibitor 2A [K06621]
* CDKN2C (121155289): cyclin-dependent kinase inhibitor 2C [K06622]
* CDKN1B (121147292): cyclin-dependent kinase inhibitor 1B [K06624]
* 121166853: cyclin-dependent kinase inhibitor 1B [K06624]
* CDKN1A (121158527): cyclin-dependent kinase inhibitor 1 [K06625]
* CCNE2 (121151291): G1/S-specific cyclin-E1 [K06626]
* CCNE1 (121153749): G1/S-specific cyclin-E1 [K06626]
* RAP1B (121157703): (RefSeq) ras-related protein Rap-1b [K07836]
* RASD1 (121152467): RAS, dexamethasone-induced Ras-related protein 1 [K07843]
* ADCY1 (121145781): adenylate cyclase 1 [K08041; EC 4.6.1.1]
* ADCY2 (121154425): adenylate cyclase 2 [K08042; EC 4.6.1.1]
* ADCY3 (121164722): adenylate cyclase 3 [K08043; EC 4.6.1.1]
* ADCY4 (121148746): adenylate cyclase 4 [K08044; EC 4.6.1.1]
* ADCY5 (121171163): adenylate cyclase 5 [K08045; EC 4.6.1.1]
* ADCY6 (121155232): adenylate cyclase 6 [K08046; EC 4.6.1.1]
* ADCY7 (121158099): adenylate cyclase 7 [K08047; EC 4.6.1.1]
* ADCY8 (121155949): adenylate cyclase 8 [K08048; EC 4.6.1.1]
* ADCY9 (121151714): adenylate cyclase 9 [K08049; EC 4.6.1.1]
* 121167840: adenylate cyclase 9 [K08049; EC 4.6.1.1]
* NR5A1 (121144660): steroidogenic factor 1 [K08560]
* CREB5 (121145888): cyclic AMP-responsive element-binding protein 5 [K09047]
* CREB3 (121144611): cyclic AMP-responsive element-binding protein 3 [K09048]
* CREB3L1 (121156555): cyclic AMP-responsive element-binding protein 3 [K09048]
* CREB3L3 (121163237): cyclic AMP-responsive element-binding protein 3 [K09048]
* 121166463: cyclic AMP-responsive element-binding protein 3 [K09048]
* CREB3L4 (121168640): cyclic AMP-responsive element-binding protein 3 [K09048]
* CREB3L2 (121171000): cyclic AMP-responsive element-binding protein 3 [K09048]
* ATF6B (121161791): cyclic AMP-dependent transcription factor ATF-6 beta [K09049]
* AHR (121145902): aryl hydrocarbon receptor [K09093]
* 121166469: aryl hydrocarbon receptor nuclear translocator [K09097]
* ARNT (121168797): aryl hydrocarbon receptor nuclear translocator [K09097]
* KMT2A (121154144): [histone H3]-lysine4 N-trimethyltransferase MLL1 [K09186; EC 2.1.1.354]
* PBX1 (121171476): pre-B-cell leukemia transcription factor 1 [K09355]
* E2F2 (121156023): transcription factor E2F2 [K09389]
* AGT (121148034): angiotensinogen [K09821]
* USP8 (121148630): (RefSeq) ubiquitin carboxyl-terminal hydrolase 8 isoform X1 [K11839; EC 3.4.19.12]
* LDLR (121160481): (RefSeq) low-density lipoprotein receptor [K12473]
* PDE11A (121150689): dual 3',5'-cyclic-AMP and -GMP phosphodiesterase 11 [K13298; EC 3.1.4.17, 3.1.4.35]
* SCARB1 (121160935): (RefSeq) scavenger receptor class B member 1 isoform X1 [K13885]
* NCEH1 (121171398): neutral cholesterol ester hydrolase 1 [K14349; EC 3.1.1.-]
* RBBP5 (121159974): COMPASS component SWD1 [K14961]
* WDR5 (121144825): COMPASS component SWD3 [K14963]
* WDR5B (121171158): COMPASS component SWD3 [K14963]
* ASH2L (121149560): Set1/Ash2 histone methyltransferase complex subunit ASH2 [K14964]
* MEN1 (121150237): menin [K14970]
* ORAI1 (121160894): (RefSeq) calcium release-activated calcium channel protein 1 [K16056]
* STAR (121149942): steroidogenic acute regulatory protein, mitochondrial [K16931]
* E2F1 (121157404): transcription factor E2F1 [K17454]
* AIP (121150011): AH receptor-interacting protein [K17767]
* AIPL1 (121170147): AH receptor-interacting protein [K17767]
* PDE8A (121149454): high affinity cAMP-specific and IBMX-insensitive 3',5'-cyclic phosphodiesterase 8 [K18437; EC 3.1.4.53]
* PDE8B (121160280): high affinity cAMP-specific and IBMX-insensitive 3',5'-cyclic phosphodiesterase 8 [K18437; EC 3.1.4.53]
* ARMC5 (121151519): armadillo repeat-containing protein 5 [K22499]

The pathway described above: Cushing syndrome - Ochotona curzoniae (black-lipped pika)
KEGG pathway ocz04934
Class: Human Diseases > Endocrine and metabolic disease
